Organism: Glycine max
Source: MapMan bin assignment (MapMan store resource 533)

Genes assigned to this bin (2):
- LOC100799280 (17.4 kDa class III heat shock protein)
- LOC100803161 (HSP20-like chaperone protein)

MapMan bin: Protein homeostasis > protein quality control > smallHsp holdase chaperone activities > class-C-III protein
Identifier: 19.1.8.3
Parent bin: Protein homeostasis > protein quality control > smallHsp holdase chaperone activities
